Riboflavin metabolism - Mesomycoplasma hyopneumoniae 232
KEGG pathway mhy00740
Organism: Mesomycoplasma hyopneumoniae 232 (Prokaryotes > Bacteria > Mycoplasmatota > Mesomycoplasma)
Derived from the reference map by orthology, which does not show that the pathway is active here.
Class: Metabolism > Metabolism of cofactors and vitamins

Reactions
- 5-Amino-6-(5'-phospho-D-ribitylamino)uracil => 5-Amino-6-(1-D-ribitylamino)uracil. 5-Amino-6-(5'-phospho-D-ribitylamino)uracil + H2O <=> 5-Amino-6-(1-D-ribitylamino)uracil + Orthophosphate (R07280, EC 3.1.3.104). Catalysed by 5-amino-6-(5-phospho-D-ribitylamino)uracil phosphatase: mhp475.
- Riboflavin => FMN. ATP + Riboflavin <=> ADP + FMN (R00549, EC 2.7.1.26). Catalysed by riboflavin kinase / FMN adenylyltransferase: ribF (mhp102).
- FMN => FAD. ATP + FMN <=> Diphosphate + FAD (R00161, EC 2.7.7.2). Catalysed by riboflavin kinase / FMN adenylyltransferase: ribF.
